A KEGG organism pathway
Organism: Bacillus safensis (Prokaryotes > Bacteria > Bacilli > Bacillus)
The steps and any description are KEGG's general ones. This genome's genes are matched to them by orthology.

Reaction sequence 1
Step 1: Sulfur-carrier protein => Adenylyl-[sulfur-carrier protein]. Sulfur-carrier protein + ATP <=> Adenylyl-[sulfur-carrier protein] + Diphosphate (R07459, EC 2.7.7.73). Catalysed by sulfur carrier protein ThiS adenylyltransferase: BSL056_05775.
Step 2: Adenylyl-[sulfur-carrier protein] => Thiocarboxy-[sulfur-carrier protein]. [Enzyme]-S-sulfanylcysteine + Adenylyl-[sulfur-carrier protein] + Reduced acceptor <=> AMP + Thiocarboxy-[sulfur-carrier protein] + [Enzyme]-cysteine + Acceptor (R07461, EC 2.8.1.4). Catalysed by tRNA uracil 4-sulfurtransferase: BSL056_14710.
Step 3: New starting compound: Glycine => Iminoglycine. Glycine + Oxygen <=> Iminoglycine + Hydrogen peroxide (R07463, EC 1.4.3.19). Catalysed by glycine oxidase: BSL056_05760.
Step 4: 1-Deoxy-D-xylulose 5-phosphate + Iminoglycine + Thiocarboxy-[sulfur-carrier protein] => 2-[(2R,5Z)-2-Carboxy-4-methylthiazol-5(2H)-ylidene]ethyl phosphate. 1-Deoxy-D-xylulose 5-phosphate + Iminoglycine + Thiocarboxy-[sulfur-carrier protein] <=> 2-[(2R,5Z)-2-Carboxy-4-methylthiazol-5(2H)-ylidene]ethyl phosphate + Sulfur-carrier protein + 2 H2O (R10247, EC 2.8.1.10). Catalysed by thiazole synthase: BSL056_05770.
Step 5: 2-[(2R,5Z)-2-Carboxy-4-methylthiazol-5(2H)-ylidene]ethyl phosphate <=> 2-(2-Carboxy-4-methylthiazol-5-yl)ethyl phosphate (R09977, EC 5.3.99.10). Catalysed by thiazole tautomerase (transcriptional regulator TenI): BSL056_05755.
Step 6: New starting compound: Aminoimidazole ribotide => 4-Amino-2-methyl-5-(phosphooxymethyl)pyrimidine. Aminoimidazole ribotide + S-Adenosyl-L-methionine <=> 4-Amino-2-methyl-5-(phosphooxymethyl)pyrimidine + 5'-Deoxyadenosine + L-Methionine + Formate + CO (R03472, EC 4.1.99.17). Catalysed by phosphomethylpyrimidine synthase: BSL056_13270.
Step 7: 4-Amino-2-methyl-5-(phosphooxymethyl)pyrimidine => 4-Amino-5-hydroxymethyl-2-methylpyrimidine diphosphate. ATP + 4-Amino-2-methyl-5-(phosphooxymethyl)pyrimidine <=> ADP + 4-Amino-5-hydroxymethyl-2-methylpyrimidine diphosphate (R04509, EC 2.7.4.7). Catalysed by hydroxymethylpyrimidine/phosphomethylpyrimidine kinase: BSL056_05780.
Step 8: 4-Amino-5-hydroxymethyl-2-methylpyrimidine diphosphate + 2-(2-Carboxy-4-methylthiazol-5-yl)ethyl phosphate => Thiamin monophosphate. 4-Amino-5-hydroxymethyl-2-methylpyrimidine diphosphate + 2-(2-Carboxy-4-methylthiazol-5-yl)ethyl phosphate <=> Thiamin monophosphate + Diphosphate + CO2 (R10712, EC 2.5.1.3). Catalysed by thiamine-phosphate pyrophosphorylase: BSL056_19010.
Step 9: Thiamin monophosphate => Thiamin diphosphate. ATP + Thiamin monophosphate <=> ADP + Thiamin diphosphate (R00617, EC 2.7.4.16). Catalysed by thiamine-monophosphate kinase: BSL056_02885.

Reaction sequence 2
Step 1: 5-(2-Hydroxyethyl)-4-methylthiazole => 4-Methyl-5-(2-phosphooxyethyl)thiazole. ATP + 5-(2-Hydroxyethyl)-4-methylthiazole <=> ADP + 4-Methyl-5-(2-phosphooxyethyl)thiazole (R04448, EC 2.7.1.50). Catalysed by hydroxyethylthiazole kinase: BSL056_19015.
Step 2: New starting compound: 4-Amino-5-hydroxymethyl-2-methylpyrimidine => 4-Amino-2-methyl-5-(phosphooxymethyl)pyrimidine. ATP + 4-Amino-5-hydroxymethyl-2-methylpyrimidine <=> ADP + 4-Amino-2-methyl-5-(phosphooxymethyl)pyrimidine (R03471, EC 2.7.1.49). Catalysed by hydroxymethylpyrimidine/phosphomethylpyrimidine kinase: BSL056_05780.
Step 3: 4-Amino-2-methyl-5-(phosphooxymethyl)pyrimidine => 4-Amino-5-hydroxymethyl-2-methylpyrimidine diphosphate. Reaction R04509 (BSL056_05780), as in step 7 of reaction sequence 1.
Step 4: 4-Amino-5-hydroxymethyl-2-methylpyrimidine diphosphate + 4-Methyl-5-(2-phosphooxyethyl)thiazole => Thiamin monophosphate. 4-Amino-5-hydroxymethyl-2-methylpyrimidine diphosphate + 4-Methyl-5-(2-phosphooxyethyl)thiazole <=> Diphosphate + Thiamin monophosphate (R03223, EC 2.5.1.3). Catalysed by thiamine-phosphate pyrophosphorylase: BSL056_19010.

Further reactions
* Thiamin monophosphate => Thiamine. Thiamin monophosphate + H2O <=> Thiamine + Orthophosphate (R02135, EC 3.1.3.1, 3.1.3.100). Catalysed by alkaline phosphatase: BSL056_04755; ribosome biogenesis GTPase / thiamine phosphate phosphatase: BSL056_07680.
* Thiamine => Thiamin diphosphate. ATP + Thiamine <=> AMP + Thiamin diphosphate (R00619, EC 2.7.6.2). Catalysed by thiamine pyrophosphokinase: BSL056_07690.
* Thiamin diphosphate => Thiamin monophosphate. Thiamin diphosphate + H2O <=> Thiamin monophosphate + Orthophosphate (R00615, EC 3.6.1.-). Catalysed by ribosome biogenesis GTPase / thiamine phosphate phosphatase: BSL056_07680.
* Thiamin diphosphate => Thiamin triphosphate. Thiamin diphosphate + ADP <=> Thiamin triphosphate + AMP (R11319, EC 2.7.4.3). Catalysed by adenylate kinase: BSL056_00845.
* Thiamine => 4-Amino-5-hydroxymethyl-2-methylpyrimidine + 5-(2-Hydroxyethyl)-4-methylthiazole. Thiamine + H2O <=> 4-Amino-5-hydroxymethyl-2-methylpyrimidine + 5-(2-Hydroxyethyl)-4-methylthiazole + H+ (R02133, EC 3.5.99.2). Catalysed by thiaminase (transcriptional activator TenA): BSL056_19450, BSL056_05750.
* 4-Amino-5-aminomethyl-2-methylpyrimidine => 4-Amino-5-hydroxymethyl-2-methylpyrimidine. 4-Amino-5-aminomethyl-2-methylpyrimidine + H2O <=> 4-Amino-5-hydroxymethyl-2-methylpyrimidine + Ammonia (R09993, EC 3.5.99.2). Catalysed by thiaminase (transcriptional activator TenA): BSL056_19450, BSL056_05750.
* D-Glyceraldehyde 3-phosphate + Pyruvate => 1-Deoxy-D-xylulose 5-phosphate. Pyruvate + D-Glyceraldehyde 3-phosphate <=> 1-Deoxy-D-xylulose 5-phosphate + CO2 (R05636, EC 2.2.1.7). Catalysed by 1-deoxy-D-xylulose-5-phosphate synthase: BSL056_11985.
* [Enzyme]-cysteine + L-Cysteine => [Enzyme]-S-sulfanylcysteine. [Enzyme]-cysteine + L-Cysteine <=> [Enzyme]-S-sulfanylcysteine + L-Alanine (R07460, EC 2.8.1.7). Catalysed by cysteine desulfurase: BSL056_14715, BSL056_13305, BSL056_13130.

Name of this pathway: Thiamine metabolism - Bacillus safensis
KEGG pathway bsaf00730
Class: Metabolism > Metabolism of cofactors and vitamins

Modules complete in this genome
* Thiamine salvage pathway, HMP/HET => TMP (M00899)
* Thiamine biosynthesis, prokaryotes, AIR (+ DXP/glycine) => TMP/TPP (M00895)
